Organism: Lactuca sativa
Source: MapMan bin assignment (PLAZA 5.0)

Genes assigned to this bin (3):
- Lsat_1_v5_gn_5_103081
- Lsat_1_v5_gn_8_105101
- Lsat_1_v5_gn_5_96741

MapMan bin: Multi-process regulation > UPR (Unfolded Protein Response) signalling > S1P/S2P-bZIP17/28 pathway > transcription factor protease (S1P)
Identifier: 27.11.2.1
Parent bin: Multi-process regulation > UPR (Unfolded Protein Response) signalling > S1P/S2P-bZIP17/28 pathway
